Regulon: LOC103855859 targets
Species: Brassica rapa
Database: PlantRegMap

Genes with the motif in their promoter (728):
LOC103828727, TRNAM-CAU, LOC103850273, LOC103861480, LOC103831032, LOC103843278, LOC103868191, LOC103869561, LOC103831286, LOC103861228, LOC103855372, LOC103854327, TRNAP-AGG, LOC103864523, LOC103868667, LOC103853482, LOC103863377, LOC103866192, LOC103865422, LOC103833523, LOC103864048, LOC103852203, LOC103860987, LOC103836597, LOC103837264,
LOC103870486, LOC103841825, LOC103874444, LOC103858169, LOC103863889, LOC103830122, LOC103830429, LOC103846991, LOC103840079, LOC103874893, LOC103856553, LOC103859226, LOC103829000, LOC103249170, LOC103864238, LOC103846979, LOC103852693, LOC103835921, LOC103855978, LOC103855551, LOC103857931, LOC103872417, LOC103868350, LOC103833912, LOC103833971,
LOC103859369, LOC103865166, LOC103859004, LOC103845948, LOC103829441, LOC103875256, LOC103874196, LOC103833584, LOC103856651, LOC103850203, LOC103833751, LOC103830368, LOC103861363, LOC103833650, LOC103853270, LOC103872875, LOC103836002, LOC103869065, LOC103845106, LOC103850468, LOC103861283, LOC103837241, LOC103834254, LOC103850453, LOC103862104,
LOC103874657, LOC103850478, LOC103846114, LOC103869908, LOC103841382, LOC103840060, LOC103846289, LOC103869650, LOC103859408, LOC103866561, LOC103860347, LOC103856261, LOC103873112, LOC103851680, LOC103857323, LOC103870534, LOC103840249, LOC103866171, LOC103847966, LOC103860189, LOC103836108, LOC103861301, LOC103856911, LOC103830526, LOC103872897,
LOC103870681, LOC103867009, LOC103836557, LOC103851133, LOC103850170, LOC103857059, LOC103865853, LOC103838286, LOC103828802, LOC103871308, LOC103871406, LOC103844760, LOC103833775, LOC103854551, LOC103836037, LOC103847394, LOC103862224, LOC103841158, LOC103861638, LOC103841010, LOC103861247, LOC103842642, LOC103847168, LOC103859154, LOC103855496,
LOC103864550, LOC103863542, LOC103836879, LOC103836960, LOC103836884, LOC103852814, LOC103852296, LOC103831049, LOC103846940, LOC103854553, LOC103840758, LOC103832495, LOC103831663, LOC103869329, LOC103845904, LOC103853214, LOC103862682, LOC103836107, LOC103866937, LOC103836156, LOC103835597, LOC103829457, LOC103832310, LOC103836297, LOC103858523,
LOC103857714, LOC103865020, LOC103844888, LOC103840410, LOC103844068, LOC103844509, LOC103873095, LOC103838236, LOC103853640, LOC103855139, LOC103874250, LOC103857824, LOC103839735, LOC103875171, LOC103846769, LOC103846867, LOC103833621, LOC103868308, LOC103857135, LOC103829701, LOC103851891, LOC103855990, LOC103836004, LOC103852665, LOC103873111,
LOC103831348, LOC103850389, LOC103845668, LOC103849025, LOC103840711, LOC103829445, LOC103870811, LOC103829622, LOC103838693, LOC103867544, LOC103843905, LOC103842084, LOC103832647, LOC103874466, LOC103840932, LOC103834910, LOC103851644, LOC103853925, LOC103861782, LOC103838089, LOC103852246, LOC103872038, LOC103863091, LOC103845262, LOC103870360,
LOC103855136, LOC103846880, LOC103836338, LOC103866772, LOC103847843, LOC103836965, LOC103870259, LOC103829683, LOC103848241, LOC103847698, LOC103859376, LOC103839466, LOC103829595, LOC103854788, LOC103864696, LOC103836050, LOC103849798, LOC103831042, LOC103866743, LOC103842565, LOC103854108, LOC103831257, LOC103845534, LOC103854903, LOC103867778,
LOC103874312, LOC103856795, LOC103857935, LOC103851545, LOC103867527, LOC103847359, LOC103841179, LOC103873017, LOC103847056, LOC103851287, LOC103852164, LOC103832156, LOC103828291, LOC103866335, LOC103867743, LOC103836610, LOC103844333, LOC103840610, LOC103860966, LOC103846374, LOC103853667, LOC103846820, LOC103850217, LOC103856032, LOC103872335,
LOC103871647, LOC103855135, LOC103847549, LOC103846544, LOC103870391, LOC103862811, LOC103875052, LOC103837842, LOC103849983, LOC103848170, LOC103857596, LOC103834376, LOC103846992, LOC103859584, LOC103837233, LOC103854794, LOC103841051, LOC103829920, LOC103868568, LOC103864051, LOC103868729, LOC103871398, LOC103863381, LOC103827868, LOC103847437,
LOC103837623, LOC103875166, LOC103832937, LOC103836974, LOC103865347, LOC103848394, LOC103842871, LOC103833619, LOC103859566, LOC103829462, LOC103846543, LOC103869736, LOC103836036, LOC103838285, LOC103868756, LOC103868401, LOC103847770, LOC103873295, LOC103844393, LOC103846434, LOC103857036, LOC103871051, LOC103855569, LOC103840861, LOC103832452,
LOC103856830, LOC103866803, LOC103865715, LOC103856530, LOC103831249, LOC103851772, LOC103857091, LOC103852041, LOC103836100, LOC103862566, LOC103827588, TRNAI-GAU, LOC103846426, LOC103845178, LOC103849603, LOC103844867, LOC103829407, LOC103828778, LOC103842975, LOC103843786, LOC103832086, LOC103863259, LOC103864054, LOC103871052, LOC103852232,
LOC103862563, LOC103867766, LOC103854550, LOC103830532, LOC103856691, LOC103858831, LOC103836653, LOC103841397, LOC103844312, LOC103869223, LOC103846112, LOC103862516, LOC103866826, LOC103833017, LOC103873061, LOC103836629, LOC103843784, LOC103861726, LOC103833148, LOC103861521, LOC103835768, LOC103858069, LOC103839910, LOC103838606, LOC103846573,
LOC103871702, LOC103858888, LOC103869709, LOC103857346, LOC103850525, LOC103850183, TRNAF-GAA, LOC103840447, LOC103831901, LOC103842212, LOC103865373, LOC103874187, LOC103866827, LOC103854251, LOC103870260, LOC103831048, LOC103869531, LOC103863915, LOC103870309, LOC103858393, LOC103861942, LOC103865046, LOC103850995, LOC103844666, LOC103859270,
LOC103843366, LOC103838255, LOC103835574, LOC103845405, LOC103872395, LOC103837671, LOC103864404, LOC103875204, LOC103859293, LOC103866617, LOC103845726, LOC103841475, LOC103857577, LOC103860082, LOC103855347, LOC103864806, LOC103867130, LOC103855475, LOC103843119, LOC103837746, LOC103852783, LOC103845923, LOC103856740, LOC103869529, LOC103859938,
LOC103832083, LOC103872191, LOC103874908, LOC103834321, LOC103834867, LOC103836640, LOC103855524, LOC103874397, LOC103873650, LOC103848125, LOC103856526, LOC103848782, LOC103862473, LOC103851274, LOC103865433, LOC103844223, LOC103851937, LOC103847531, LOC103857439, LOC103873094, LOC103842939, LOC103869758, LOC103858995, LOC103872188, LOC103831390,
LOC103860629, LOC103865982, LOC103847293, LOC103861605, LOC103835308, LOC103870909, LOC103842889, LOC103868727, LOC103849160, LOC103858996, LOC103863572, LOC103843655, LOC103829840, LOC103837512, LOC103837445, LOC103856600, LOC103866991, TRNAY-GUA, LOC103850965, LOC103864077, LOC103863639, LOC103862278, LOC103864798, LOC103845193, LOC103848498,
LOC103853683, LOC103844832, LOC103852372, LOC103858961, LOC103843412, LOC103845479, LOC103864519, LOC103830390, LOC103846277, LOC103857054, LOC103868777, LOC103850643, LOC103851560, LOC103853636, LOC103858493, LOC103873294, LOC103856040, LOC103857311, LOC103846343, LOC103837852, LOC103832923, LOC103859148, LOC103869586, LOC103848991, LOC103854565,
LOC103854256, LOC103864104, LOC103830744, LOC103872109, LOC103830333, LOC103869572, LOC103835932, LOC103872590, LOC103873305, LOC103828012, LOC103873018, LOC103857795, LOC103860705, LOC103845155, LOC103846021, LOC103840858, LOC103857448, LOC103850219, LOC103835867, LOC103859480, LOC103851454, LOC103856285, LOC103828396, LOC103829248, LOC103855527,
LOC103865078, LOC103861285, LOC103850335, LOC103843961, LOC103874928, LOC103842211, LOC103834684, LOC103858801, LOC103843353, LOC103848985, LOC103857911, LOC103872876, LOC103866536, LOC103833962, LOC103834294, LOC103840674, LOC103866431, LOC103831942, LOC103836235, LOC103835703, LOC103841095, LOC103833620, LOC103832124, LOC103834655, LOC103836087,
LOC103832907, LOC103854418, LOC103869808, LOC103847436, LOC103863419, LOC103840342, LOC103849634, LOC103869405, LOC103869052, LOC103842349, LOC103844970, LOC103863003, LOC103838117, LOC103847839, LOC103866017, LOC103830694, LOC103840983, LOC103858260, LOC103828730, LOC103829855, LOC103863581, LOC103829436, LOC103868975, LOC103861775, LOC103842047,
LOC103844323, LOC103843667, LOC103848122, LOC103841850, LOC103865226, LOC103843095, LOC103854785, LOC103873584, LOC103864743, LOC103845573, LOC103869062, LOC103866647, LOC103831741, LOC103832638, LOC103848077, LOC103828282, LOC103858170, LOC103845838, LOC103846819, LOC103837988, LOC103843012, LOC103846285, LOC103870375, LOC103848187, LOC103859294,
LOC103850642, LOC103862436, LOC103841686, LOC103853973, LOC103848637, LOC103863913, LOC103827653, LOC103860451, LOC103835685, LOC103870769, LOC103850278, LOC103872357, LOC103869821, LOC103858929, LOC103867949, LOC103870850, LOC103864914, LOC103854483, LOC103861522, LOC103841622, LOC103865709, LOC103835021, LOC103836873, LOC103847439, LOC103846191,
LOC103834946, LOC103843827, LOC103855501, LOC103863599, LOC103840867, LOC103846575, LOC103870970, LOC103870308, LOC103837797, LOC103858086, LOC103852077, LOC103847049, LOC103866742, LOC103839117, LOC103841251, LOC103837884, LOC103868485, LOC103872708, LOC103852132, TRNAR-ACG, LOC103833125, LOC103867499, LOC103839173, LOC103846724, LOC103869026,
LOC103856039, LOC103844715, LOC103871505, LOC103851798, LOC103871201, LOC103845487, LOC103837872, LOC103855017, LOC103866199, LOC103837821, LOC103874999, LOC103867996, LOC103845845, LOC103831976, LOC103845493, LOC103832178, LOC103855041, LOC103870543, LOC103862773, LOC103871852, LOC103869940, LOC103870949, LOC103871109, LOC103837764, LOC103863920,
LOC103869219, LOC103845245, LOC103866209, LOC103866710, LOC103836475, LOC103855215, LOC103841525, LOC103860516, LOC103845972, LOC103847395, LOC103833144, LOC103850277, LOC103868818, LOC103859730, LOC103834751, LOC103836548, LOC103830547, LOC103857149, LOC103836276, LOC103842187, LOC103867268, LOC103842502, LOC103872096, LOC103844285, LOC103845307,
LOC103852851, LOC103873307, LOC103835817, LOC103838360, LOC103842453, LOC103870544, LOC103859149, TRNAL-AAG, LOC103865434, LOC103827602, LOC103866291, LOC103845840, LOC103859778, LOC103845117, LOC103862317, LOC103836753, LOC103832173, LOC103863257, LOC103870765, LOC103840996, LOC103854322, LOC103838680, LOC103869180, LOC103837672, LOC103864444,
LOC103861056, LOC103831716, LOC103873439, LOC103835377, LOC103872095, LOC103847637, LOC103874136, LOC103872707, LOC103856117, LOC103867864, LOC103842452, LOC103835886, LOC103846090, LOC103841377, LOC103863433, LOC103853208, LOC103866180, LOC103838052, LOC103836243, LOC103838142, LOC103841554, LOC103834772, LOC103832977, LOC103857591, LOC103827942,
LOC103858488, LOC103867436, LOC103840903
